# Chromatin organisation > post-translational histone modification > histone acetylation > NuA4 histone acetyltransferase complex > TINTIN module

Organism: Glycine max
Source: MapMan bin assignment (MapMan store resource 533)

Chromatin organisation > post-translational histone modification > histone acetylation > NuA4 histone acetyltransferase complex > TINTIN module > component EAF7 (2):
LOC100798948, LOC100306238

Chromatin organisation > post-translational histone modification > histone acetylation > NuA4 histone acetyltransferase complex > TINTIN module > methylation reader component MRG (4):
LOC100777259, LOC100782900, LOC100800645, LOC100808266

Identifier: 12.3.2.1.3
Parent bin: Chromatin organisation > post-translational histone modification > histone acetylation > NuA4 histone acetyltransferase complex
Child terms with annotated genes: Chromatin organisation > post-translational histone modification > histone acetylation > NuA4 histone acetyltransferase complex > TINTIN module > component EAF7 (2); Chromatin organisation > post-translational histone modification > histone acetylation > NuA4 histone acetyltransferase complex > TINTIN module > methylation reader component MRG (4)
